A KEGG organism pathway
Organism: Brucella pseudogrignonensis (Prokaryotes > Bacteria > Alphaproteobacteria > Brucella)
Projected from a reference pathway through KEGG orthologs, so not all of it need apply to this organism.

[Reaction sequence 1]
1. L-Aspartate => 4-Phospho-L-aspartate. ATP + L-Aspartate <=> ADP + 4-Phospho-L-aspartate (R00480, EC 2.7.2.4). Catalysed by aspartate kinase: A8A54_16615.
2. 4-Phospho-L-aspartate => L-Aspartate 4-semialdehyde. L-Aspartate 4-semialdehyde + Orthophosphate + NADP+ <=> 4-Phospho-L-aspartate + NADPH + H+ (R02291, EC 1.2.1.11). Catalysed by aspartate-semialdehyde dehydrogenase: A8A54_10330.
3. L-Aspartate 4-semialdehyde => (2S,4S)-4-Hydroxy-2,3,4,5-tetrahydrodipicolinate. L-Aspartate 4-semialdehyde + Pyruvate <=> (2S,4S)-4-Hydroxy-2,3,4,5-tetrahydrodipicolinate + H2O (R10147, EC 4.3.3.7). Catalysed by 4-hydroxy-tetrahydrodipicolinate synthase: A8A54_01115, A8A54_02825, A8A54_10315, A8A54_17695, A8A54_21995, A8A54_22870.
4. (2S,4S)-4-Hydroxy-2,3,4,5-tetrahydrodipicolinate => 2,3,4,5-Tetrahydrodipicolinate. 2,3,4,5-Tetrahydrodipicolinate + NAD+ + H2O <=> (2S,4S)-4-Hydroxy-2,3,4,5-tetrahydrodipicolinate + NADH + H+ (R04198, EC 1.17.1.8). Catalysed by 4-hydroxy-tetrahydrodipicolinate reductase: A8A54_08260. Alternatively: 2,3,4,5-Tetrahydrodipicolinate + NADP+ + H2O <=> (2S,4S)-4-Hydroxy-2,3,4,5-tetrahydrodipicolinate + NADPH + H+ (R04199, EC 1.17.1.8). Catalysed by 4-hydroxy-tetrahydrodipicolinate reductase: A8A54_08260.
5. 2,3,4,5-Tetrahydrodipicolinate => N-Succinyl-2-L-amino-6-oxoheptanedioate. Succinyl-CoA + 2,3,4,5-Tetrahydrodipicolinate + H2O <=> CoA + N-Succinyl-2-L-amino-6-oxoheptanedioate (R04365, EC 2.3.1.117). Catalysed by 2,3,4,5-tetrahydropyridine-2,6-dicarboxylate N-succinyltransferase: A8A54_08140.
6. N-Succinyl-2-L-amino-6-oxoheptanedioate <=> N-Succinyl-LL-2,6-diaminoheptanedioate. N-Succinyl-LL-2,6-diaminoheptanedioate + 2-Oxoglutarate <=> N-Succinyl-2-L-amino-6-oxoheptanedioate + L-Glutamate (R04475, EC 2.6.1.17). Catalysed by acetylornithine/N-succinyldiaminopimelate aminotransferase: A8A54_01230; N-succinyldiaminopimelate aminotransferase: A8A54_14475.
7. N-Succinyl-LL-2,6-diaminoheptanedioate => LL-2,6-Diaminoheptanedioate. N-Succinyl-LL-2,6-diaminoheptanedioate + H2O <=> Succinate + LL-2,6-Diaminoheptanedioate (R02734, EC 3.5.1.18). Catalysed by succinyl-diaminopimelate desuccinylase: A8A54_08160.
8. LL-2,6-Diaminoheptanedioate <=> meso-2,6-Diaminoheptanedioate (R02735, EC 5.1.1.7). Catalysed by diaminopimelate epimerase: A8A54_17150.
9. meso-2,6-Diaminoheptanedioate => L-Lysine. meso-2,6-Diaminoheptanedioate <=> L-Lysine + CO2 (R00451, EC 4.1.1.20). Catalysed by diaminopimelate decarboxylase: A8A54_16795.

[Further reactions]
  meso-2,6-Diaminoheptanedioate => UDP-N-acetylmuramoyl-L-alanyl-gamma-D-glutamyl-meso-2,6-diaminopimelate. ATP + UDP-N-acetylmuramoyl-L-alanyl-D-glutamate + meso-2,6-Diaminoheptanedioate <=> ADP + Orthophosphate + UDP-N-acetylmuramoyl-L-alanyl-gamma-D-glutamyl-meso-2,6-diaminopimelate (R02788, EC 6.3.2.13). Catalysed by UDP-N-acetylmuramoyl-L-alanyl-D-glutamate--2,6-diaminopimelate ligase: A8A54_06710.
  UDP-N-acetylmuramoyl-L-alanyl-gamma-D-glutamyl-meso-2,6-diaminopimelate => UDP-N-acetylmuramoyl-L-alanyl-D-glutamyl-6-carboxy-L-lysyl-D-alanyl-D-alanine. ATP + UDP-N-acetylmuramoyl-L-alanyl-gamma-D-glutamyl-meso-2,6-diaminopimelate + D-Alanyl-D-alanine <=> ADP + Orthophosphate + UDP-N-acetylmuramoyl-L-alanyl-D-glutamyl-6-carboxy-L-lysyl-D-alanyl-D-alanine (R04617, EC 6.3.2.10). Catalysed by UDP-N-acetylmuramoyl-tripeptide--D-alanyl-D-alanine ligase: A8A54_06705.
  L-Homoserine <=> L-Aspartate 4-semialdehyde. L-Homoserine + NAD+ <=> L-Aspartate 4-semialdehyde + NADH + H+ (R01773, EC 1.1.1.3). Catalysed by homoserine dehydrogenase: A8A54_05960.
  L-Homoserine <=> L-Aspartate 4-semialdehyde. L-Homoserine + NADP+ <=> L-Aspartate 4-semialdehyde + NADPH + H+ (R01775, EC 1.1.1.3). Catalysed by homoserine dehydrogenase: A8A54_05960.

[Compounds on the reference map, across all species]
Acetyl-CoA; 2-Oxoglutarate; L-Lysine; L-Aspartate; L-Homoserine; 2-Oxoadipate; L-Aspartate 4-semialdehyde; N6-(L-1,3-Dicarboxypropyl)-L-lysine; LL-2,6-Diaminoheptanedioate; meso-2,6-Diaminoheptanedioate; L-2-Aminoadipate; (R)-2-Hydroxybutane-1,2,4-tricarboxylate; 4-Phospho-L-aspartate; L-2-Amino-6-oxoheptanedioate; 2,3,4,5-Tetrahydrodipicolinate; (Z)-But-1-ene-1,2,4-tricarboxylate; L-2-Aminoadipate 6-semialdehyde; N6-Acetyl-LL-2,6-diaminoheptanedioate; N-Succinyl-LL-2,6-diaminoheptanedioate; N-Succinyl-2-L-amino-6-oxoheptanedioate; UDP-N-acetylmuramoyl-L-alanyl-gamma-D-glutamyl-meso-2,6-diaminopimelate; UDP-N-acetylmuramoyl-L-alanyl-D-glutamyl-6-carboxy-L-lysyl-D-alanyl-D-alanine; alpha-Aminoadipoyl-S-acyl enzyme; N-Acetyl-L-2-amino-6-oxopimelate; L-2-Aminoadipate adenylate; Homoisocitrate; L-Pyrrolysine; LysW-gamma-L-alpha-aminoadipate; LysW-gamma-L-alpha-aminoadipyl 6-phosphate; LysW-gamma-L-alpha-aminoadipate 6-semialdehyde; LysW-gamma-L-lysine; (2S,4S)-4-Hydroxy-2,3,4,5-tetrahydrodipicolinate; (2R,3R)-3-Methylornithine; (2R,3R)-3-Methylornithinyl-N6-lysine; (2R,3R)-3-Methylglutamyl-5-semialdehyde-N6-lysine

Name of this pathway: Lysine biosynthesis - Brucella pseudogrignonensis
KEGG pathway ops00300
Class: Metabolism > Amino acid metabolism

[Modules complete in this genome]
  Lysine biosynthesis, succinyl-DAP pathway, aspartate => lysine (M00016)

[Related pathways]
  Glycolysis / Gluconeogenesis; Citrate cycle (TCA cycle); Alanine, aspartate and glutamate metabolism; Glycine, serine and threonine metabolism; Lysine degradation; Peptidoglycan biosynthesis; Pyruvate metabolism
